# ABC transporters - Natronorubrum bangense
KEGG pathway nbg02010
Organism: Natronorubrum bangense (Prokaryotes > Archaea > Methanobacteriota > Natronorubrum)
The steps and any description are KEGG's general ones. This genome's genes are matched to them by orthology.
Class: Environmental Information Processing > Membrane transport

## Interactions and regulation (reference wiring, genes placed by orthology)
Key: -> activation, -| inhibition, => induced expression, =| repressed expression, --- binding, -+- dissociation, ..> indirect effect, -/- lost interaction, ... state change.
Orthophosphate is linked to the complex of pstB/DV706_09205 [pstB] + DV706_05175 [pstA]/DV706_11725 [pstA]/DV706_09200 [pstA] + pstC + DV706_05185 [pstS]/DV706_11715 [pstS]/DV706_09190 [pstS] (relation type not given)
Molybdate/Tungstate is linked to the complex of DV706_05495 [wtpC] + DV706_05500 [wtpB] + DV706_05505 [wtpA] (relation type not given)
Tungstate is linked to the complex of DV706_18900 [tupC] + DV706_18895 [tupB] + DV706_18890 [tupA] (relation type not given)
Orthophosphoric monoester is linked to the complex of phnC + phnE + phnD (relation type not given)
Spermidine/Putrescine is linked to the complex of potA/DV706_12245 [potA]/DV706_21360 [potA] + DV706_12250 [potB]/DV706_05400 [potB]/DV706_18275 [potB] + DV706_18270 [potC]/DV706_12255 [potC]/DV706_05395 [potC] + DV706_12240 [potD]/DV706_05410 [potD]/DV706_18285 [potD] (relation type not given)
Thiamine is linked to the complex of DV706_18130 [thiQ] + DV706_18135 [thiP] + DV706_06770 [thiB]/DV706_18145 [thiB] (relation type not given)
Fe3+ is linked to the complex of DV706_19465 [afuC]/DV706_06810 [afuC]/DV706_01795 [afuC] + DV706_06805 [afuB] + DV706_06800 [afuA] (relation type not given)
Heme is linked to the complex of DV706_19250 [ccmA] + DV706_19245 [ccmB] + DV706_19270 [ccmC] (relation type not given)
Maltose/Maltodextrin is linked to DV706_11345 [msmX]/DV706_14665 [msmX] (relation type not given)
Betaine/Choline/L-Proline is linked to the complex of DV706_18020 [opuA] + DV706_18015 [opuBD]/DV706_18025 [opuBD] + DV706_18010 [opuC] (relation type not given)
Galactose oligosaccharide/Cyclomaltodextrin/Maltodextrin is linked to DV706_11345 [msmX]/DV706_14665 [msmX] (relation type not given)
L-Valine/L-Leucine/L-Isoleucine is linked to the complex of DV706_06870 [livF] group (DV706_06870 [livF], DV706_15740 [livF], DV706_02860 [livF], DV706_01530 [livF]) + DV706_15735 [livG] group (DV706_15735 [livG], DV706_06875 [livG], DV706_02855 [livG], DV706_01535 [livG]) + DV706_15730 [livM]/DV706_06880 [livM]/DV706_01540 [livM] + DV706_01545 [livH] group (DV706_01545 [livH], DV706_06885 [livH], DV706_15725 [livH], DV706_02845 [livH]) + DV706_01550 [livK] group (DV706_01550 [livK], DV706_19320 [livK], DV706_06890 [livK], DV706_15720 [livK], DV706_04445 [livK], DV706_02840 [livK]) (relation type not given)
Melibiose/Raffinose/Isomaltotriose is linked to DV706_11345 [msmX]/DV706_14665 [msmX] (relation type not given)
Mannitol/D-Sorbitol is linked to DV706_11345 [msmX]/DV706_14665 [msmX] (relation type not given)
Sucrose/Maltose/alpha,alpha-Trehalose is linked to DV706_11345 [msmX]/DV706_14665 [msmX] (relation type not given)
alpha,alpha-Trehalose/Maltose is linked to the complex of DV706_11340 [thuG]/DV706_14660 [thuG] + DV706_11335 [thuF]/DV706_14655 [thuF] + DV706_14650 [thuE]/DV706_11330 [thuE] (relation type not given)
Cellobiose is linked to DV706_11345 [msmX]/DV706_14665 [msmX] (relation type not given)
alpha-1,5-L-Arabinobiose/alpha-1,5-L-Arabinotriose/alpha-1,5-L-Arabinotetraose is linked to DV706_11345 [msmX]/DV706_14665 [msmX] (relation type not given)
Chitobiose is linked to DV706_11345 [msmX]/DV706_14665 [msmX] (relation type not given)
D-Glucose/D-Mannose is linked to DV706_11345 [msmX]/DV706_14665 [msmX] (relation type not given)
Zinc cation is linked to the complex of DV706_10380 [znuC]/DV706_13195 [znuC] + DV706_10385 [znuB]/DV706_13200 [znuB] + DV706_10375 [znuA]/DV706_13190 [znuA] (relation type not given)
AI-2/D-Ribose/D-Xylose is linked to the complex of DV706_17355 [rbsA] + DV706_17350 [rbsC] + DV706_17360 [rbsB] (relation type not given)
Biotin is linked to the complex of DV706_10415 [bioN] + DV706_10420 [bioM] + DV706_10425 [bioY] (relation type not given)
Biotin is linked to DV706_10425 [bioY] (relation type not given)

## Genes
DV706_18890: molybdenum transporter [K05772]
DV706_18895: ABC transporter permease subunit [K05773]
DV706_18900: phosphate ABC transporter ATP-binding protein [K06857; EC 7.3.2.6]
DV706_05505: extracellular solute-binding protein [K15495]
DV706_05500: ABC transporter permease subunit [K15496]
DV706_05495: ABC transporter ATP-binding protein [K15497; EC 7.3.2.5, 7.3.2.6]
DV706_06800: extracellular solute-binding protein [K02012]
DV706_06805: iron ABC transporter permease [K02011]
DV706_19465: ABC transporter ATP-binding protein [K02010; EC 7.2.2.7]
DV706_06810: ABC transporter ATP-binding protein [K02010; EC 7.2.2.7]
DV706_01795: ABC transporter ATP-binding protein [K02010; EC 7.2.2.7]
DV706_06770: thiamine ABC transporter substrate-binding protein [K02064]
DV706_18145: thiamine ABC transporter substrate-binding protein [K02064]
DV706_18135: iron ABC transporter permease [K02063]
DV706_18130: ABC transporter ATP-binding protein [K02062; EC 7.6.2.15]
DV706_12240: extracellular solute-binding protein [K11069]
DV706_05410: extracellular solute-binding protein [K11069]
DV706_18285: extracellular solute-binding protein [K11069]
DV706_18270: ABC transporter permease [K11070]
DV706_12255: ABC transporter permease [K11070]
DV706_05395: ABC transporter permease [K11070]
DV706_12250: ABC transporter permease [K11071]
DV706_05400: ABC transporter permease [K11071]
DV706_18275: ABC transporter permease [K11071]
DV706_12245: ABC transporter ATP-binding protein [K11072; EC 7.6.2.11]
DV706_21360: ABC transporter ATP-binding protein [K11072; EC 7.6.2.11]
potA (DV706_18280): polyamine ABC transporter ATP-binding protein [K11072; EC 7.6.2.11]
DV706_18010: glycine/betaine ABC transporter substrate-binding protein [K05845]
DV706_18015: ABC transporter permease [K05846]
DV706_18025: ABC transporter permease [K05846]
DV706_18020: ABC transporter ATP-binding protein [K05847; EC 7.6.2.9]
DV706_11345: ABC transporter ATP-binding protein [K10112; EC 7.5.2.-]
DV706_14665: ABC transporter ATP-binding protein [K10112; EC 7.5.2.-]
DV706_14650: extracellular solute-binding protein [K10236]
DV706_11330: extracellular solute-binding protein [K10236]
DV706_11335: sugar ABC transporter permease [K10237]
DV706_14655: sugar ABC transporter permease [K10237]
DV706_11340: carbohydrate ABC transporter permease [K10238]
DV706_14660: carbohydrate ABC transporter permease [K10238]
DV706_17360: sugar ABC transporter substrate-binding protein [K10439]
DV706_17350: ABC transporter permease [K10440]
DV706_17355: sugar ABC transporter ATP-binding protein [K10441; EC 7.5.2.7]
DV706_05185: phosphate ABC transporter substrate-binding protein [K02040]
DV706_11715: PstS family phosphate ABC transporter substrate-binding protein [K02040]
DV706_09190: phosphate ABC transporter substrate-binding protein [K02040]
pstC (DV706_05180): phosphate ABC transporter permease subunit PstC [K02037]
pstC (DV706_11720): phosphate ABC transporter permease subunit PstC [K02037]
pstC (DV706_09195): phosphate ABC transporter permease subunit PstC [K02037]
DV706_05175: phosphate ABC transporter permease PstA [K02038]
DV706_11725: phosphate ABC transporter permease PstA [K02038]
DV706_09200: ABC transporter permease subunit [K02038]
pstB (DV706_05170): phosphate ABC transporter ATP-binding protein [K02036; EC 7.3.2.1]
pstB (DV706_11735): phosphate ABC transporter ATP-binding protein [K02036; EC 7.3.2.1]
DV706_09205: phosphate ABC transporter ATP-binding protein [K02036; EC 7.3.2.1]
phnD (DV706_19340): phosphate/phosphite/phosphonate ABC transporter substrate-binding protein [K02044]
phnD (DV706_05195): phosphate/phosphite/phosphonate ABC transporter substrate-binding protein [K02044]
phnE (DV706_19350): phosphonate ABC transporter, permease protein PhnE [K02042]
phnE (DV706_19355): phosphonate ABC transporter, permease protein PhnE [K02042]
phnE (DV706_05200): phosphonate ABC transporter, permease protein PhnE [K02042]
phnC (DV706_19345): phosphonate ABC transporter ATP-binding protein [K02041; EC 7.3.2.2]
phnC (DV706_05205): phosphonate ABC transporter ATP-binding protein [K02041; EC 7.3.2.2]
DV706_01550: ABC transporter substrate-binding protein [K01999]
DV706_19320: branched-chain amino acid ABC transporter substrate-binding protein [K01999]
DV706_06890: branched-chain amino acid ABC transporter substrate-binding protein [K01999]
DV706_15720: ABC transporter substrate-binding protein [K01999]
DV706_04445: ABC transporter substrate-binding protein [K01999]
DV706_02840: ABC transporter substrate-binding protein [K01999]
DV706_01545: branched-chain amino acid ABC transporter permease [K01997]
DV706_06885: branched-chain amino acid ABC transporter permease [K01997]
DV706_15725: branched-chain amino acid ABC transporter permease [K01997]
DV706_02845: branched-chain amino acid ABC transporter permease [K01997]
DV706_15730: branched-chain amino acid ABC transporter permease [K01998]
DV706_06880: branched-chain amino acid ABC transporter permease [K01998]
DV706_01540: branched-chain amino acid ABC transporter permease [K01998]
DV706_15735: ABC transporter ATP-binding protein [K01995]
DV706_06875: ABC transporter ATP-binding protein [K01995]
DV706_02855: ABC transporter ATP-binding protein [K01995]
DV706_01535: ABC transporter ATP-binding protein [K01995]
DV706_06870: ABC transporter ATP-binding protein [K01996]
DV706_15740: ABC transporter ATP-binding protein [K01996]
DV706_02860: ABC transporter ATP-binding protein [K01996]
DV706_01530: ABC transporter ATP-binding protein [K01996]
DV706_10375: zinc ABC transporter substrate-binding protein [K09815]
DV706_13190: zinc ABC transporter substrate-binding protein [K09815]
DV706_10385: metal ABC transporter permease [K09816]
DV706_13200: metal ABC transporter permease [K09816]
DV706_10380: metal ABC transporter ATP-binding protein [K09817; EC 7.2.2.20]
DV706_13195: metal ABC transporter ATP-binding protein [K09817; EC 7.2.2.20]
DV706_10425: biotin transporter BioY [K03523]
DV706_10415: energy-coupling factor transporter transmembrane protein EcfT [K16783]
DV706_10420: ABC transporter ATP-binding protein [K16784; EC 7.6.2.-]
DV706_19270: ABC transporter permease [K02195]
DV706_19245: cytochrome C biogenesis protein [K02194]
DV706_19250: ABC transporter ATP-binding protein [K02193; EC 7.6.2.5]
DV706_03690: ABC transporter permease [K19341]
DV706_03685: ABC transporter ATP-binding protein [K19340]
DV706_03735: DUF1565 domain-containing protein [K07218]
DV706_08445: ABC transporter ATP-binding protein [K11085; EC 7.5.2.6]
